# Protein modification > glycosylation > N-linked glycosylation > complex N-glycan maturation > class-II glucosidase II heterodimer

Organism: Micromonas commoda
Source: MapMan bin assignment (PLAZA 5.0)

Protein modification > glycosylation > N-linked glycosylation > complex N-glycan maturation > class-II glucosidase II heterodimer > subunit alpha (1):
- MCO14G563

Identifier: 18.1.1.6.2
Parent bin: Protein modification > glycosylation > N-linked glycosylation > complex N-glycan maturation
Child terms with annotated genes: Protein modification > glycosylation > N-linked glycosylation > complex N-glycan maturation > class-II glucosidase II heterodimer > subunit alpha (1)
